Riboflavin biosynthesis in Mycobacterium timonense

Class: Cofactor biosynthesis. Proteins placed by automatic annotation (unreviewed entries).

Sub-pathway: 2-hydroxy-3-oxobutyl phosphate from D-ribulose 5-phosphate
Step 1 of 1: 3,4-dihydroxy-2-butanone-4-phosphate synthase (EC 4.1.99.12); GTP cyclohydrolase II (EC 3.5.4.25). Genes: ribBA (MTIM_24500, A0A7I9Z6H3)
  D-ribulose 5-phosphate = (2S)-2-hydroxy-3-oxobutyl phosphate + formate + H(+) [RHEA:18457]
  GTP + 4 H2O = 2,5-diamino-6-hydroxy-4-(5-phosphoribosylamino)-pyrimidine + formate + 2 phosphate + 3 H(+) [RHEA:23704]

Sub-pathway: 5-amino-6-(D-ribitylamino)uracil from GTP
Step 2 of 4: diaminohydroxyphosphoribosylaminopyrimidine deaminase (EC 3.5.4.26); 5-amino-6-(5-phosphoribosylamino)uracil reductase (EC 1.1.1.193). Genes: ribG (MTIM_24540, A0A7I9Z6S1)
  2,5-diamino-6-hydroxy-4-(5-phosphoribosylamino)-pyrimidine + H2O + H(+) = 5-amino-6-(5-phospho-D-ribosylamino)uracil + NH4(+) [RHEA:21868]
  5-amino-6-(5-phospho-D-ribitylamino)uracil + NADP(+) = 5-amino-6-(5-phospho-D-ribosylamino)uracil + NADPH + H(+) [RHEA:17845]

Sub-pathway: riboflavin from 2-hydroxy-3-oxobutyl phosphate and 5-amino-6-(D-ribitylamino)uracil
Step 1 of 2: 6,7-dimethyl-8-ribityllumazine synthase (EC 2.5.1.78). Genes: ribH (MTIM_24490, A0A7I9Z6H0)
  (2S)-2-hydroxy-3-oxobutyl phosphate + 5-amino-6-(D-ribitylamino)uracil = 6,7-dimethyl-8-(1-D-ribityl)lumazine + phosphate + 2 H2O + H(+) [RHEA:26152]
